# Solute transport > carrier-mediated transport > APC superfamily > SulP family

Organism: Beta vulgaris subsp. vulgaris
Source: MapMan bin assignment (MapMan store resource 534)

Solute transport > carrier-mediated transport > APC superfamily > SulP family > sulfate transporter (SULTR) (7):
bv2_037070_iuww, bv5_119830_kmyx, bv8_190290_tyoi, bv8_196030_asri, bv8_196040_cern, bv9_220590_ugew, bv_010680_tsww

Solute transport > carrier-mediated transport > APC superfamily > SulP family > molybdate transporter (MOT) (1):
- bv6_134920_pwcj

Identifier: 24.2.3.1
Parent bin: Solute transport > carrier-mediated transport > APC superfamily
Child terms with annotated genes: Solute transport > carrier-mediated transport > APC superfamily > SulP family > sulfate transporter (SULTR) (7); Solute transport > carrier-mediated transport > APC superfamily > SulP family > molybdate transporter (MOT) (1)
